A KEGG organism pathway
Organism: Physeter macrocephalus (sperm whale) (Eukaryotes > Animals > Mammals > Artiodactyla)
Genes are placed on KEGG's reference pathway by orthology. The organism may not use every step.

Interactions and regulation (reference wiring, genes placed by orthology):
  Key: -> activation, -| inhibition, => induced expression, =| repressed expression, --- binding, -+- dissociation, ..> indirect effect, -/- lost interaction, ... state change.
  DCHS2/DCHS1 -> the complex of WWC1 + NF2 + FRMD1/FRMD6 (indirect effect)
  RASSF1 -> STK3
  STK3 -> LATS1/LATS2; MOB1B/MOB1A/112062700 [MOB1] (phosphorylation)
  LATS1/LATS2 -| YAP1/WWTR1 (phosphorylation)
  RASSF6/102990349 [RASSF6] -| STK3
  FAT4 -> the complex of WWC1 + NF2 + FRMD1/FRMD6 (indirect effect)
  CSNK1E -> the complex of WWC1 + NF2 + FRMD1/FRMD6 (indirect effect)
  WWC1 -> the complex of SAV1 + STK3 (indirect effect)
  RASSF2/RASSF4 -| STK3
  LATS1/LATS2 -| YAP1 (phosphorylation)
  WTIP group (WTIP, LIMD1, 102983581 [AJUBA], 112062236 [AJUBA]) -| SAV1; LATS1/LATS2
  YAP1/WWTR1 --- TEAD2/TEAD3/TEAD4
  DCHS2/DCHS1 -> the complex of WWC1 + NF2 (indirect effect)
  FAT4 -> the complex of WWC1 + NF2 (indirect effect)
  CSNK1E -> the complex of WWC1 + NF2 (indirect effect)
  WWC1 -> the complex of SAV1 + STK3 (indirect effect)
  YAP1 --- TEAD2/TEAD3/TEAD4
  LATS1/LATS2 -| YAP1
  PAK1/102978005 [PAK1] -> TEAD2/TEAD3/TEAD4 (indirect effect)

Genes:
  NF2 (102973470): merlin [K16684]
  WWC1 (102973641): protein KIBRA isoform X1 [K16685]
  STK3 (102973938): serine/threonine-protein kinase 3 isoform X2 [K04412]
  MOB1B (102976336): MOB kinase activator 1B isoform X1 [K06685]
  MOB1A (102977616): MOB kinase activator 1A [K06685]
  102978005: LOW QUALITY PROTEIN: serine/threonine-protein kinase PAK 1-like [K04409; EC 2.7.11.1]
  TEAD2 (102979327): transcriptional enhancer factor TEF-4 isoform X3 [K09448]
  RASSF6 (102979393): ras association domain-containing protein 6 [K09854]
  WWTR1 (102979507): WW domain-containing transcription regulator protein 1 [K16820]
  SAV1 (102981231): protein salvador homolog 1 [K16686]
  YAP1 (102981362): transcriptional coactivator YAP1 isoform X1 [K16687]
  CSNK1E (102981665): casein kinase I isoform X1 [K08960; EC 2.7.11.1]
  LATS1 (102983240): serine/threonine-protein kinase LATS1 isoform X1 [K08791; EC 2.7.11.1]
  FAT4 (102983297): protocadherin Fat 4 [K16669]
  102983581: LIM domain-containing protein ajuba [K16682]
  WTIP (102985045): Wilms tumor protein 1-interacting protein [K16682]
  RASSF2 (102985784): ras association domain-containing protein 2 [K09851]
  TEAD3 (102989182): transcriptional enhancer factor TEF-5 isoform X1 [K09448]
  RASSF4 (102989186): ras association domain-containing protein 4 isoform X1 [K09851]
  FRMD6 (102989197): FERM domain-containing protein 6 isoform X3 [K16822]
  FRMD1 (102989816): FERM domain-containing protein 1 [K16821]
  102990349: Ras association domain-containing protein 6 [K09854]
  DCHS2 (102991213): protocadherin-23 isoform X1 [K16507]
  LATS2 (102991681): serine/threonine-protein kinase LATS2 [K08791; EC 2.7.11.1]
  TEAD4 (102992228): transcriptional enhancer factor TEF-3 isoform X2 [K09448]
  PAK1 (102992923): serine/threonine-protein kinase PAK 1 [K04409; EC 2.7.11.1]
  DCHS1 (102994579): protocadherin-16 isoform X1 [K16507]
  RASSF1 (102994734): ras association domain-containing protein 1 isoform X2 [K09850]
  LIMD1 (102994815): LIM domain-containing protein 1 isoform X1 [K16682]
  112062236: LIM domain-containing protein ajuba-like isoform X1 [K16682]
  112062700: MOB kinase activator 1 [K06685]

The pathway described above: Hippo signaling pathway - multiple species - Physeter macrocephalus (sperm whale)
KEGG pathway pcad04392
Class: Environmental Information Processing > Signal transduction

Hippo signaling pathways control diverse aspects of cell proliferation, survival, and morphogenesis in eukaryotes. The core organization of these networks is conserved over a billion years of evolution, with related forms described in animals and fungi. In Drosophila and mammals, Hippo/MST co-operate with Mats/Mob1 and Salvador/WW45 to activate Warts/LATS, which negatively regulates Yorkie/YAP. Yorkie/YAP interact with Scalloped/TEAD to promote gene transcriptions and control organ size through the balance between cell proliferation and apoptosis. In C. elegans, WTS-1 YAP-1 EGL-44 axis is conserved and regulates thermotolerance and healthy lifespan. In S. cerevisiae, the LATS-related Dbf2 or Dbf20 kinase in complex with Mob1 controls mitotic exit and cytokinesis, and the Hippo/MST family of kinases, STE-20, modulates Tec1, the putative yeast TEAD ortholog.

Related pathways:
  Hippo signaling pathway
